Sec pathway in Mesoterricola silvestris W79

Genome GCF_030295405.1 (Acidobacteriota); 7 of 9 orthologous groups present.

- SecA, Preprotein translocase subunit SecA (COG0653): R2J76_RS04780 (WP_316414663.1, 881 aa)
- SecE, Preprotein translocase subunit SecE (COG0690): R2J76_RS01215 (WP_316413954.1, 63 aa)
- SecG, Protein translocase subunit SecG (COG1314): R2J76_RS09265 (WP_316415564.1, 112 aa)
- SecY, Preprotein translocase subunit SecY (COG0201): R2J76_RS01525 (WP_316414011.1, 448 aa)
- Srp, Signal recognition particle GTPase Srp/Ffh (COG0541): R2J76_RS15470 (WP_316412537.1, 451 aa)
- FtsY, Signal recognition particle GTPase FtsY (COG0552): R2J76_RS21455 (WP_316413715.1, 303 aa)
- YidC, Membrane protein insertase Oxa1/YidC/SpoIIIJ (COG0706): R2J76_RS21495 (WP_316413723.1, 531 aa)
Not found in this genome: SecB (COG1952), Oxa1 (COG1422)
